Organism: Brachypodium distachyon
Source: MapMan bin assignment (PLAZA 5.0)

Genes assigned to this bin (1):
- Bradi1g39226

MapMan bin: RNA biosynthesis > organelle machinery > RNA polymerase activities > plastid-encoded RNA polymerase (PEP) complex > core components > core component RpoB
Identifier: 15.6.1.2.1.2
Parent bin: RNA biosynthesis > organelle machinery > RNA polymerase activities > plastid-encoded RNA polymerase (PEP) complex > core components
